Organism: Coffea canephora
Source: MapMan bin assignment (PLAZA 5.0)

Genes assigned to this bin (2):
- Cc03_g11150
- Cc09_g01330

MapMan bin: Protein biosynthesis > aminoacyl-tRNA synthetase activities > leucine-tRNA ligase
Identifier: 17.2.12
Parent bin: Protein biosynthesis > aminoacyl-tRNA synthetase activities
